Phosphatidylcholine biosynthesis in Rhinopomastus cyanomelas

Class: Phospholipid metabolism. Proteins placed by automatic annotation (unreviewed entries).

Sub-pathway: phosphatidylcholine from phosphocholine
Step 1 of 2: choline-phosphate cytidylyltransferase (EC 2.7.7.15). Genes: Pcyt1a (RHICYA_R00751, A0A7L1ND96), Pcyt1b (RHICYA_R14590, A0A7L1NG01)
  phosphocholine + CTP + H(+) = CDP-choline + diphosphate [RHEA:18997]

Not placed at a step:
Member. Genes: Pemt (RHICYA_R02533, A0A7L1NX47)
  1-hexadecanoyl-2-(4Z,7Z,10Z,13Z,16Z,19Z-docosahexaenoyl)-sn-glycero-3-phospho-N-methylethanolamine + S-adenosyl-L-methionine = 1-hexadecanoyl-2-(4Z,7Z,10Z,13Z,16Z,19Z-docosahexaenoyl)-sn-glycero-3-phospho-N,N-dimethylethanolamine + S-adenosyl-L-homocysteine + H(+) [RHEA:70767]
  1,2-di-(9Z,12Z-octadecadienoyl)-sn-glycero-3-phospho-N-methylethanolamine + S-adenosyl-L-methionine = 1,2-di-(9Z,12Z-octadecadienoyl)-sn-glycero-3-phospho-N,N-dimethylethanolamine + S-adenosyl-L-homocysteine + H(+) [RHEA:70743]
  1-hexadecanoyl-2-(4Z,7Z,10Z,13Z,16Z,19Z-docosahexaenoyl)-sn-glycero-3-phosphoethanolamine + S-adenosyl-L-methionine = 1-hexadecanoyl-2-(4Z,7Z,10Z,13Z,16Z,19Z-docosahexaenoyl)-sn-glycero-3-phospho-N-methylethanolamine + S-adenosyl-L-homocysteine + H(+) [RHEA:70763]
  1,2-di-(9Z,12Z-octadecadienoyl)-sn-glycero-3-phosphoethanolamine + S-adenosyl-L-methionine = 1,2-di-(9Z,12Z-octadecadienoyl)-sn-glycero-3-phospho-N-methylethanolamine + S-adenosyl-L-homocysteine + H(+) [RHEA:70739]
  1,2-di-(9Z-octadecenoyl)-sn-glycero-3-phospho-N-methylethanolamine + S-adenosyl-L-methionine = 1,2-di-(9Z-octadecenoyl)-sn-glycero-3-phospho-N,N-dimethylethanolamine + S-adenosyl-L-homocysteine + H(+) [RHEA:46112]
  1,2-di-(9Z,12Z-octadecadienoyl)-sn-glycero-3-phospho-N,N-dimethylethanolamine + S-adenosyl-L-methionine = 1,2-di-(9Z,12Z-octadecadienoyl)-sn-glycero-3-phosphocholine + S-adenosyl-L-homocysteine + H(+) [RHEA:70747]
  1,2-di-(9Z-octadecenoyl)-sn-glycero-3-phosphoethanolamine + S-adenosyl-L-methionine = 1,2-di-(9Z-octadecenoyl)-sn-glycero-3-phospho-N-methylethanolamine + S-adenosyl-L-homocysteine + H(+) [RHEA:70619]
  1,2-di-(9Z,12Z,15Z-octadecatrienoyl)-sn-glycero-3-phospho-N-methylethanolamine + S-adenosyl-L-methionine = 1,2-di-(9Z,12Z,15Z-octadecatrienoyl)-sn-glycero-3-phospho-N,N-dimethylethanolamine + S-adenosyl-L-homocysteine + H(+) [RHEA:70755]
  1,2-di-(9Z,12Z,15Z-octadecatrienoyl)-sn-glycero-3-phospho-N,N-dimethylethanolamine + S-adenosyl-L-methionine = 1,2-di-(9Z,12Z,15Z-octadecatrienoyl)-sn-glycero-3-phosphocholine + S-adenosyl-L-homocysteine + H(+) [RHEA:70759]
  1-hexadecanoyl-2-(4Z,7Z,10Z,13Z,16Z,19Z-docosahexaenoyl)-sn-glycero-3-phospho-N,N-dimethylethanolamine + S-adenosyl-L-methionine = 1-hexadecanoyl-2-(4Z,7Z,10Z,13Z,16Z,19Z-docosahexaenoyl)-sn-glycero-3-phosphocholine + S-adenosyl-L-homocysteine + H(+) [RHEA:70771]
  1,2-di-(9Z,12Z,15Z-octadecatrienoyl)-sn-glycero-3-phosphoethanolamine + S-adenosyl-L-methionine = 1,2-di-(9Z,12Z,15Z-octadecatrienoyl)-sn-glycero-3-phospho-N-methylethanolamine + S-adenosyl-L-homocysteine + H(+) [RHEA:70751]
  1,2-di-(9Z-octadecenoyl)-sn-glycero-3-phospho-N,N-dimethylethanolamine + S-adenosyl-L-methionine = 1,2-di-(9Z-octadecenoyl)-sn-glycero-3-phosphocholine + S-adenosyl-L-homocysteine + H(+) [RHEA:70623]
